IGHV4-39: predicted functional interactions
Reactome functional interaction network. Organism: Homo sapiens.

IGHV4-39 has a predicted functional interaction (classifier score) with FCRL5 (0.98), IGHJ1 (0.91), IGHV1-18 (1.00), IGHV1-24 (1.00), IGHV1-3 (0.98), IGHV1-45 (0.97), IGHV1-58 (0.99), IGHV1-69D (0.98), IGHV2-26 (1.00), IGHV3-15 (1.00), IGHV3-20 (1.00), IGHV3-21 (1.00), IGHV3-43 (1.00), IGHV3-49 (1.00), IGHV3-64 (1.00), IGHV3-66 (1.00), IGHV3-72 (1.00), IGHV3-73 (1.00), IGHV3-74 (1.00), IGHV4-28 (1.00), IGHV4-31 (1.00), IGHV4-4 (0.99), IGHV4-61 (1.00), IGHV5-51 (1.00), IGHV6-1 (1.00), IGKV1-13 (0.93), IGKV1-27 (1.00), IGKV1-6 (1.00), IGKV1-8 (1.00), IGKV1-9 (1.00), IGKV1D-13 (0.93), IGKV1D-17 (0.93), IGKV1D-33 (0.98), IGKV1D-39 (0.99), IGKV1D-43 (0.94), IGKV1D-8 (1.00), IGKV2-24 (1.00), IGKV2-28 (0.98), IGKV2D-29 (0.99), IGKV3D-11 (1.00), IGKV3D-15 (1.00), IGKV3D-7 (0.89), IGKV6-21 (0.99), IGKV6D-21 (0.89), IGLL5 (0.95), IGLV3-10 (0.98), IGLV3-9 (1.00), IGLV9-49 (0.97), LAX1 (0.90), TNFRSF17 (0.92).